CD40LG
Organism: Pan troglodytes

Receptors in cell-cell communication lists:
1. CD40: listed by ConnectomeDB2025; inferred from the human pair; PMID 1374165, 24189063, 7516405, 7543281
2. ITGA2B: listed by ConnectomeDB2025; inferred from the human pair; PMID 11875495, 22461623
3. ITGA4: listed by ConnectomeDB2025; inferred from the human pair; PMID 33571526
4. ITGA5: listed by ConnectomeDB2025; inferred from the human pair; PMID 22461623, 33571526
5. ITGAM: listed by ConnectomeDB2025; inferred from the human pair; PMID 17372166, 22461623, 32149455
6. ITGAV: listed by ConnectomeDB2025; inferred from the human pair; PMID 31331973, 33571526
7. ITGB1: listed by ConnectomeDB2025; inferred from the human pair; PMID 22461623, 33571526
8. ITGB2: listed by ConnectomeDB2025; inferred from the human pair; PMID 17372166, 22461623
9. ITGB3: listed by ConnectomeDB2025; inferred from the human pair; PMID 11875495, 22461623, 31331973, 33571526